3-chlorocatechol degradation in Massilia yuzhufengensis

Class: Aromatic compound metabolism. Proteins placed by automatic annotation (unreviewed entries).

Other members. Genes: SAMN05216204_102205 (A0A1I1EUU3)
